One subsystem of EMBL GEMs Streptomyces violens NRRL ISP 5597, a genome-scale metabolic model of Streptomyces violens NRRL ISP 5597: 42 reactions and 56 genes.
The model file names no subsystems; reactions are grouped by the subsystem or pathway that their identifiers have in BiGG, VMH, KEGG or MetaCyc, so a group may be only a fragment of its pathway.

- N2-Acetyl-L-ornithine + H2O => Acetate + Ornithine in the cytosol. Acetylornithine deacetylase (EC 3.5.1.16), encoded by WP_030251218.1.
- Carbamoyl phosphate + Ornithine <=> L-Citrulline + H+ + Phosphate in the cytosol. Ornithine carbamoyltransferase (EC 2.1.3.3), encoded by WP_030261048.1.
- L-Aspartate + ATP + L-Citrulline => AMP + N(omega)-(L-Arginino)succinate + H+ + Diphosphate in the cytosol. Argininosuccinate synthase (EC 6.3.4.5), encoded by WP_030251794.1 or WP_030265212.1.
- N(omega)-(L-Arginino)succinate <=> L-Arginine + Fumarate in the cytosol. Argininosuccinate lyase (EC 4.3.2.1), encoded by WP_030251791.1 or WP_030265212.1.
- L-Arginine + H+ => Agmatine + CO2 in the cytosol. Arginine decarboxylase (EC 4.1.1.19), encoded by WP_030255894.1.
- L-Arginine + Pyruvate <=> L-Alanine + 2-Oxoarginine in the cytosol. L Arginine pyruvate transaminase (EC 2.6.1.84), encoded by WP_030253946.1.
- H+ + 2-Oxoarginine => CO2 + 4-Guanidinobutanal in the cytosol. Oxoarginine decarboxylase (EC 4.1.1.75), encoded by WP_030249349.1.
- H2O + NAD+ + 4-Guanidinobutanal => 2 H+ + NADH + 4 Guanidinobutanoate in the cytosol. 4 Guanidinobutanoate (EC 1.2.1.54), encoded by WP_030249417.1.
- H2O + 4 Guanidinobutanoate => 4-Aminobutanoate + Urea in the cytosol. 4-Guanidinobutanoate amidinohydrolase (EC 3.5.3.7), encoded by WP_030250019.1.
- 4-Aminobutanoate + 2-Oxoglutarate => L-Glutamate + Succinic semialdehyde in the cytosol. 4-aminobutyrate transaminase (EC 2.6.1.19), encoded by WP_030250932.1 or WP_030255180.1 or WP_030266459.1.
- Acetyl-CoA + L-Glutamate => N-Acetyl-L-glutamate + CoA + H+ in the cytosol. N-acetylglutamate synthase (EC 2.3.1.1), encoded by WP_030251873.1 or WP_051831430.1 or WP_051831793.1.
- N-Acetyl-L-glutamate + ATP => N-Acetyl-L-glutamyl 5-phosphate + ADP in the cytosol. Acetylglutamate kinase (EC 2.7.2.8), encoded by WP_030251872.1 or WP_051831076.1.
- N-Acetyl-L-glutamate 5-semialdehyde + NADP+ + Phosphate <=> N-Acetyl-L-glutamyl 5-phosphate + H+ + NADPH in the cytosol. N-acetyl-g-glutamyl-phosphate reductase (EC 1.2.1.38), encoded by WP_030251875.1 or WP_030253811.1.
- N2-Acetyl-L-ornithine + 2-Oxoglutarate <=> N-Acetyl-L-glutamate 5-semialdehyde + L-Glutamate in the cytosol. Acetylornithine transaminase (EC 2.6.1.11), encoded by WP_030251870.1 or WP_030253275.1 or WP_030259031.1.
- N-Acetyl-L-glutamate 5-semialdehyde + H2O => Acetate + L-Glutamate 5-semialdehyde in the cytosol. N-acetylornithine deacetylase, encoded by WP_030251218.1.
- L-Glutamate 5-semialdehyde => 1-Pyrroline-5-carboxylate + H+ + H2O in the cytosol. L-glutamate 5-semialdehyde dehydratase (spontaneous), spontaneous (no gene).
- 1-Pyrroline-5-carboxylate + 2 H2O + NAD+ => L-Glutamate + H+ + NADH in the cytosol. 1-pyrroline-5-carboxylate dehydrogenase (EC 1.5.1.12), encoded by WP_030258069.1 or WP_030259311.1 or WP_030261672.1 or WP_078599690.1.
- ATP + L-Glutamate => ADP + L-Glutamate 5-phosphate in the cytosol. Glutamate 5-kinase (EC 2.7.2.11), encoded by WP_051830638.1.
- L-Glutamate 5-phosphate + H+ + NADPH => L-Glutamate 5-semialdehyde + NADP+ + Phosphate in the cytosol. Glutamate-5-semialdehyde dehydrogenase (EC 1.2.1.41), encoded by WP_030249601.1.
- L-Glutamate 5-phosphate + H+ + NADH => L-Glutamate 5-semialdehyde + NAD+ + Phosphate in the cytosol. Glutamate 5 semialdehyde dehydrogenase (EC 1.2.1.41), encoded by WP_030249601.1.
- L-Glutamate + 2-keto-4-methylthiobutyrate => 2-Oxoglutarate + L-Methionine in the cytosol. 2-keto-4-methylthiobutyrate transamination (EC 2.6.1.5, 2.6.1.57), encoded by WP_030252816.1.
- 2-Oxoglutarate + Ornithine => L-Glutamate + L-Glutamate 5-semialdehyde in the cytosol. Ornithine transaminase (EC 2.6.1.13), encoded by WP_030266662.1 or WP_078601098.1.
- 2-Oxoglutarate + Putrescine => 4-Aminobutanal + L-Glutamate in the cytosol. Putrescine Transaminase (EC 2.6.1.82), encoded by WP_030255180.1 or WP_078601098.1.
- 4-Aminobutanal + H2O + NAD+ => 4-Aminobutanoate + 2 H+ + NADH in the cytosol. Aminobutyraldehyde dehydrogenase (EC 1.2.1.3), encoded by WP_030254031.1 or WP_030260301.1 or WP_030266482.1 or WP_030266501.1 or WP_037960458.1.
- 1-Pyrroline-5-carboxylate + 2 H+ + NADPH => NADP+ + L-Proline in the cytosol. Pyrroline-5-carboxylate reductase (EC 1.5.1.2), encoded by WP_030260529.1.
- FAD + L-Proline => 1-Pyrroline-5-carboxylate + FADH2 + H+ in the cytosol. Proline dehydrogenase (EC 1.5.99.8), encoded by WP_030258073.1 or WP_030261672.1 or WP_078599690.1.
- 1-Pyrroline-5-carboxylate + 2 H+ + NADH => NAD+ + L-Proline in the cytosol. Pyrroline-5-carboxylate reductase(nadh) (EC 1.5.99.8), encoded by WP_030260529.1.
- H+ + NADH + Succinic semialdehyde <=> Gamma-hydroxybutyrate + NAD+ in the cytosol. Gamma-hydroxybutyrate dehydrogenase (NADH) (EC 1.1.1.61), no gene assigned.
- H2O + NAD+ + Succinic semialdehyde => 2 H+ + NADH + Succinate in the cytosol. Succinate-semialdehyde dehydrogenase (NAD) (EC 1.2.1.24), encoded by WP_030257784.1 or WP_078600247.1 or (WP_030253448.1 and WP_030254330.1).
- H2O + NADP+ + Succinic semialdehyde => 2 H+ + NADPH + Succinate in the cytosol. Succinate-semialdehyde dehydrogenase (NADP) (EC 1.2.1.79), encoded by WP_030252206.1 or WP_030253448.1 or WP_030254330.1 or WP_030267513.1 or WP_078600247.1 or (WP_030253448.1 and WP_030254330.1).
- Ornithine => Ammonium + L-Proline in the cytosol. Ornithine cyclodeaminase (EC 4.3.1.12), encoded by WP_030256051.1 or WP_078601201.1.
- S-Adenosyl-L-methionine + H+ => S-Adenosylmethioninamine + CO2 in the cytosol. Adenosylmethionine decarboxylase (EC 4.1.1.50), no gene assigned.
- S-Adenosylmethioninamine + Putrescine => 5-Methylthioadenosine + H+ + Spermidine in the cytosol. Spermidine synthase (EC 2.5.1.16), encoded by WP_030259095.1.
- 5-Methylthioadenosine + H2O => 5-Methylthio-D-ribose + Adenine in the cytosol. Methylthioadenosine nucleosidase (EC 3.2.2.9), encoded by WP_030254493.1 or WP_030257460.1.
- 5-Methylthioadenosine + Phosphate => Adenine + 5-Methylthio-5-deoxy-D-ribose 1-phosphate in the cytosol. 5  methylthioadenosine phosphorylase (EC 2.4.2.28), encoded by WP_030261903.1.
- 5-Methylthio-5-deoxy-D-ribose 1-phosphate <=> 5-Methylthio-5-deoxy-D-ribulose 1-phosphate in the cytosol. 5-methylthioribose-1-phosphate isomerase (EC 5.3.1.23), encoded by WP_030250478.1.
- 5-Methylthio-5-deoxy-D-ribulose 1-phosphate => H2O + 2,3-diketo-5-methylthio-1-phosphopentane in the cytosol. 5-Methylthio-5-deoxy-D-ribulose 1-phosphate dehydratase (EC 4.2.1.109), no gene assigned.
- 3 H2O + 2 NAD+ + 2,3-diketo-5-methylthio-1-phosphopentane => Formate + 4 H+ + 2 NADH + Phosphate + 2-keto-4-methylthiobutyrate in the cytosol. 2,3-diketo-5-methylthio-1-phosphopentane degradation reaction, no gene assigned.
- ATP + Reduced glutathione + Spermidine => ADP + Glutathionylspermidine + H+ + Phosphate in the cytosol. Glutathionylspermidine synthetase (EC 6.3.1.8, 6.3.1.9), encoded by WP_030254154.1.
- Glutathionylspermidine + H2O => Reduced glutathione + Spermidine in the cytosol. Glutathionylspermidine amidase (EC 3.5.1.-, 3.5.1.78), encoded by WP_030254154.1.
- H2O + L-Prolinylglycine => Glycine + L-Proline in the cytosol. Aminopeptidase (pro-gly), encoded by WP_030256790.1.
- 2 ATP + L-Glutamine + H2O + Bicarbonate => 2 ADP + Carbamoyl phosphate + L-Glutamate + 2 H+ + Phosphate in the cytosol. Carbamoyl-phosphate synthase (glutamine-hydrolysing) (EC 6.3.5.5), encoded by WP_030251578.1 or WP_030251580.1.

Subsystem: Arginine and proline metabolism